Organism: Mollisia scopiformis. Proteins placed by automatic annotation (unreviewed entries).

Sub-pathway: (S)-malate from isocitrate
Step 2 of 2: malate synthase (EC 2.3.3.9). Genes: LY89DRAFT_635807 (A0A194XT71)
  glyoxylate + acetyl-CoA + H2O = (S)-malate + CoA + H(+) [RHEA:18181]

Pathway: glyoxylate cycle (carbohydrate metabolism) in Mollisia scopiformis.
